# Riboflavin metabolism - Echinicola strongylocentroti
KEGG pathway est00740
Organism: Echinicola strongylocentroti (Prokaryotes > Bacteria > Bacteroidota > Echinicola)
Genes are placed on KEGG's reference pathway by orthology. The organism may not use every step.
Class: Metabolism > Metabolism of cofactors and vitamins

Riboflavin biosynthesis, plants and bacteria, GTP => riboflavin/FMN/FAD (module M00125, partly present)
1) GTP => 2,5-Diamino-6-(5-phospho-D-ribosylamino)pyrimidin-4(3H)-one. GTP + 4 H2O <=> Formate + 2,5-Diamino-6-(5-phospho-D-ribosylamino)pyrimidin-4(3H)-one + 2 Orthophosphate (R00425, EC 3.5.4.25). Catalysed by 3,4-dihydroxy 2-butanone 4-phosphate synthase / GTP cyclohydrolase II: DN752_01025.
2) 2,5-Diamino-6-(5-phospho-D-ribosylamino)pyrimidin-4(3H)-one => 5-Amino-6-(5'-phosphoribosylamino)uracil. 2,5-Diamino-6-(5-phospho-D-ribosylamino)pyrimidin-4(3H)-one + H2O <=> 5-Amino-6-(5'-phosphoribosylamino)uracil + Ammonia (R03459, EC 3.5.4.26). Catalysed by diaminohydroxyphosphoribosylaminopyrimidine deaminase / 5-amino-6-(5-phosphoribosylamino)uracil reductase: ribD (DN752_11210).
3) 5-Amino-6-(5'-phosphoribosylamino)uracil => 5-Amino-6-(5'-phospho-D-ribitylamino)uracil. 5-Amino-6-(5'-phospho-D-ribitylamino)uracil + NADP+ <=> 5-Amino-6-(5'-phosphoribosylamino)uracil + NADPH + H+ (R03458, EC 1.1.1.193). Catalysed by diaminohydroxyphosphoribosylaminopyrimidine deaminase / 5-amino-6-(5-phosphoribosylamino)uracil reductase: ribD.
4) 5-Amino-6-(5'-phospho-D-ribitylamino)uracil => 5-Amino-6-(1-D-ribitylamino)uracil. Reaction R07280. No gene is listed for this step.
5) New starting compound: D-Ribulose 5-phosphate => L-3,4-Dihydroxybutan-2-one 4-phosphate. D-Ribulose 5-phosphate <=> L-3,4-Dihydroxybutan-2-one 4-phosphate + Formate (R07281, EC 4.1.99.12). Catalysed by 3,4-dihydroxy 2-butanone 4-phosphate synthase / GTP cyclohydrolase II: DN752_01025.
6) 5-Amino-6-(1-D-ribitylamino)uracil + L-3,4-Dihydroxybutan-2-one 4-phosphate => 6,7-Dimethyl-8-(D-ribityl)lumazine. 5-Amino-6-(1-D-ribitylamino)uracil + L-3,4-Dihydroxybutan-2-one 4-phosphate <=> 6,7-Dimethyl-8-(D-ribityl)lumazine + 2 H2O + Orthophosphate (R04457, EC 2.5.1.78). Catalysed by 6,7-dimethyl-8-ribityllumazine synthase: DN752_12720.
7) 6,7-Dimethyl-8-(D-ribityl)lumazine => Riboflavin. 2 6,7-Dimethyl-8-(D-ribityl)lumazine <=> Riboflavin + 5-Amino-6-(1-D-ribitylamino)uracil (R00066, EC 2.5.1.9). Catalysed by riboflavin synthase: DN752_01960.
8) Riboflavin => FMN. ATP + Riboflavin <=> ADP + FMN (R00549, EC 2.7.1.26). Catalysed by riboflavin kinase / FMN adenylyltransferase: DN752_01775.
9) FMN => FAD. ATP + FMN <=> Diphosphate + FAD (R00161, EC 2.7.7.2). Catalysed by riboflavin kinase / FMN adenylyltransferase: DN752_01775.

Further reactions
Dimethylallyl diphosphate => Dimethylallyl phosphate. Dimethylallyl diphosphate + H2O <=> Dimethylallyl phosphate + Orthophosphate (R12896, EC 3.6.1.-). Catalysed by ADP-ribose diphosphatase: DN752_16625.
Prenol => Dimethylallyl phosphate. Prenol + ATP <=> Dimethylallyl phosphate + ADP (R12897, EC 2.7.1.-). Catalysed by hydroxyethylthiazole kinase: DN752_07635.
